Target: NRXN2
Organism: Homo sapiens
Evidence: text mining, prediction, high-throughput screens or automatic expansion of pathway diagrams; not curated as such by hand
Identifier: P58401
Protein name: Neurexin-2-beta

Text-mined or predicted regulation:
1. Transcription factors without a cited paper, each regulates transcription of NRXN2: BHLHE22, E2F6, EBF1, ERG, FLI1, IKZF1, KLF13, NEUROD1, NFYB, NRF1, PBX2, PRDM14, REST, RUNX1, SPIB, SREBF2, ZBTB7A, ZEB2, ZKSCAN1, ZNF143, ZZZ3 [ReMap, DoRothEA confidence D]; CEBPA, E2F1, E2F4, EGR1, ETS1, FOS, FOXA1, MITF, STAT1 [PAZAR, DoRothEA confidence D]; CTCF [HOCOMOCO, JASPAR, PAZAR, ReMap, DoRothEA confidence B]; CTCFL, MAX [HOCOMOCO, ReMap, DoRothEA confidence C]; ESR1 [ARACNe-GTEx, PAZAR, DoRothEA confidence D]; NR2F1 [ARACNe-GTEx, ReMap, DoRothEA confidence C]; SPI1, ZNF263 [PAZAR, ReMap, DoRothEA confidence B]